DUMP biosynthesis in Variovorax gossypii

Class: Pyrimidine metabolism. Proteins placed by automatic annotation (unreviewed entries).

Sub-pathway: dUMP from dCTP (dUTP route)
Step 2 of 2: dUTP diphosphatase (EC 3.6.1.23). Genes: dut (EJP69_24700, A0A431TGR8)
  dUTP + H2O = dUMP + diphosphate + H(+) [RHEA:10248]
